Lipoprotein biosynthesis (signal peptide cleavage) in Chryseobacterium taiwanense

Class: Protein modification. Proteins placed by automatic annotation (unreviewed entries).

Other members. Genes: lspA (RM51_12505, A0A0B4D1I3)
